Gut microbiome atlas model msp_1821: Reactions with no subsystem (part 1 of 3)
Organism: unclassified Bacteroides (metagenomic species pangenome msp_1821)
477 reactions.

- NADH + H+ + CoA-disulfide => NAD + 2 CoA in the cytosol. CoA:NAD+ oxidoreductase (EC 1.8.1.14), no gene assigned.
- Phosphate + PPi => H2O + Triphosphate in the cytosol. Triphosphate phosphohydrolase (EC 3.6.1.25, 3.6.1.1), no gene assigned.
- ADP + H+ + Triphosphate => ATP + PPi in the cytosol. ATP:polyphosphate phosphotransferase (EC 2.7.4.1), no gene assigned.
- AMP + H+ + Triphosphate <=> ADP + PPi in the cytosol. adenylate kinase (Inorganic triphosphate) (EC 2.7.4.3), no gene assigned.
- H2O + Acetamide => NH3 + Acetate in the cytosol. Acetamide amidohydrolase (EC 3.5.1.4), no gene assigned.
- CoA + 2-Amino-acetoacetate => Acetyl-CoA + Glycine in the cytosol. Acetyl-CoA:glycine C-acetyltransferase (EC 2.3.1.29), no gene assigned.
- Acetyl-CoA + Maltose => CoA + Acetyl-maltose in the cytosol. Acetyl-CoA:maltose O-acetyltransferase (EC 2.3.1.79), no gene assigned.
- Acetyl-CoA + Chloramphenicol => CoA + Chloramphenicol 3-acetate in the cytosol. Acetyl-CoA:chloramphenicol O3-acetyltransferase (EC 2.3.1.28), no gene assigned.
- Acetyl-CoA + N-Hydroxyarylamine => CoA + N-Acetoxyarylamine in the cytosol. Acetyl-CoA:N-hydroxyarylamine O-acetyltransferase (EC 2.3.1.118), no gene assigned.
- 14 NADPH + Acetyl-CoA + 20 H+ + 7 Malonyl-CoA => 6 H2O + 14 NADP + 8 CoA + 7 CO2 + Palmitate in the cytosol. KAS8 (EC 2.3.1.41), no gene assigned.
- 12 NADPH + Acetyl-CoA + 17 H+ + 6 Malonyl-CoA => 5 H2O + 12 NADP + 7 CoA + 6 CO2 + Myristic acid in the cytosol. b-ketoacyl synthetase (n-C14:0) (EC 2.3.1.41), no gene assigned.
- Acetyl-CoA + beta-D-Galactoside => CoA + 6-Acetyl-beta-D-galactoside in the cytosol. Acyl-CoA:beta-D-galactoside 6-acetyltransferase (EC 2.3.1.18), no gene assigned.
- Acetyl-CoA + Heparan sulfate alpha-D-glucosaminide <=> CoA + Heparan sulfate N-acetyl-alpha-D-glucosaminide in the cytosol. Acetyl-CoA:heparan-alpha-D-glucosaminide N-acetyltransferase (EC 2.3.1.78), no gene assigned.
- Acetyl-CoA + Anthranilate => CoA + N-Acetylanthranilate in the cytosol. acetyl-CoA:anthranilate acetyltransferase (EC 2.3.1.118), no gene assigned.
- Acetyl-CoA + D-Glucose => CoA + 6-Acetyl-D-glucose in the cytosol. D-glucose O-acetyltransferase (EC 2.3.1.79), no gene assigned.
- Acetyl-CoA + Spermidine => CoA + H+ + N8-Acetylspermidine in the cytosol. Spermidine acetyltransferase (N8) (EC 2.3.1.57), no gene assigned.
- 2 Acetyl-CoA + Spermine => 2 CoA + 2 H+ + N1,N12-Diacetylspermine in the cytosol. Spermidine acetyltransferase (spermine) (EC 2.3.1.57), no gene assigned.
- 16 NADPH + Acetyl-CoA + 23 H+ + 8 Malonyl-CoA => 7 H2O + 16 NADP + 9 CoA + 8 CO2 + ocdca in the cytosol. b-ketoacyl synthetase (n-C18:0) (EC 2.3.1.41), no gene assigned.
- ATP + CoA + H+ + ocdca => PPi + AMP + strcoa in the cytosol. fatty-acid-CoA ligase (octadecanoate transport via vectoral Co-A coupling) (EC 6.2.1.3), no gene assigned.
- Glycerol-3-phosphate + 0.1 Palmitoyl-CoA + 0.03 strcoa + 0.03 Myristoyl-CoA + 0.07 fa11coa + 0.17 fa12coa + 0.01 fa1coa + 0.2 fa3coa + 0.34 fa4coa + 0.05 fa6coa <=> CoA + 0.01 1ag3p_BS in the cytosol. G3POA_BS (EC 2.3.1.15), no gene assigned.
- Glycerol-3-phosphate + 0.1 Palmitoyl-CoA + 0.03 strcoa + 0.03 Myristoyl-CoA + 0.07 Iso-C17:0 CoA + 0.17 Anteiso-C17:0 CoA + 0.01 Iso-C14:0 CoA + 0.2 Iso-C15:0 CoA + 0.34 Anteiso-C15:0 CoA + 0.05 Iso-C16:0 CoA <=> CoA + 0.01 1ag3p_BS in the cytosol. glycerol-3-phosphate O-acyltransferase (EC 2.3.1.15), no gene assigned.
- strcoa + 1-octadecanoyl-sn-glycerol 3-phosphate => CoA + 1,2-dioctadecanoyl-sn-glycerol 3-phosphate in the cytosol. stearoyl-1-acylglycerol-3-phosphate O-acyltransferase (EC 2.3.1.51), no gene assigned.
- CTP + 1,2-dioctadecanoyl-sn-glycerol 3-phosphate <=> PPi + CDP-1,2-dioctadecanoylglycerol in the cytosol. CDP-diacylglycerol synthetase (n-C18:0) (EC 2.7.7.41), no gene assigned.
- Glycerol-3-phosphate + CDP-1,2-dioctadecanoylglycerol <=> CMP + Phosphatidylglycerophosphate dioctadecanoyl in the cytosol. Phosphatidylglycerol synthase (n-C18:0) (EC 2.7.8.5), no gene assigned.
- H2O + Phosphatidylglycerophosphate dioctadecanoyl => Phosphate + H+ + Phosphatidylglycerol dioctadecanoyl in the cytosol. phosphatidylglycerol phosphate phosphatase (n-C18:0) (EC 3.1.3.27), no gene assigned.
- L-Serine + CDP-1,2-dioctadecanoylglycerol => CMP + H+ + phosphatidylserine dioctadecanoyl in the cytosol. Phosphatidylserine syntase (n-C18:0) (EC 2.7.8.8), no gene assigned.
- 2 H+ + phosphatidylserine dioctadecanoyl <=> CO2 + phosphatidylethanolamine dioctadecanoyl in the cytosol. Phosphatidylserine decarboxylase (n-C18:0) (EC 4.1.1.65), no gene assigned.
- 15 NADPH + Acetyl-CoA + 22 H+ + 8 Malonyl-CoA => 7 H2O + 15 NADP + 9 CoA + 8 CO2 + octadecenoate in the cytosol. b-ketoacyl synthetase (n-C18:1) (EC 2.3.1.41), no gene assigned.
- ATP + CoA + H+ + octadecenoate => PPi + AMP + Octadecenoyl-CoA in the cytosol. fatty-acid-CoA ligase (octadecenoate transport via vectoral Co-A coupling) (EC 6.2.1.3), no gene assigned.
- 13 NADPH + Acetyl-CoA + 19 H+ + 7 Malonyl-CoA => 6 H2O + 13 NADP + 8 CoA + 7 CO2 + hexadecenoate in the cytosol. b-ketoacyl synthetase (n-C16:1) (EC 2.3.1.41), no gene assigned.
- ATP + CoA + H+ + hexadecenoate => PPi + AMP + Hexadecenoyl-CoA in the cytosol. fatty-acid-CoA ligase (hexadecenoate transport via vectoral Co-A coupling) (EC 6.2.1.3), no gene assigned.
- Acetyl-CoA + N-Hydroxyarylamine => CoA + N-(Acetyloxy)benzenamine in the cytosol. Acetyl-CoA:N-hydroxyarylamine O-acetyltransferase (EC 2.3.1.118), no gene assigned.
- Acetyl-CoA + Phosphinothricin <=> CoA + N-Acetylphinothricin in the cytosol. acetyl-CoA:phosphinothricin N-acetyltransferase (EC 2.3.1.183), no gene assigned.
- 54.613 H2O + 59.98 ATP + 0.001787 NAD + 4.5e-05 NADH + 0.000335 NADPH + 0.000112 NADP + 0.000168 CoA + 0.01128 NH3 + 0.000223 FAD + 0.000223 Pyridoxal phosphate + 0.000223 S-Adenosyl-L-methionine + 0.000279 Acetyl-CoA + 0.2557 L-Glutamate + 0.000223 Heme + 0.003008 Mn2+ + 0.5953 Glycine + 0.003008 Zn2+ + 0.4991 L-Alanine + 0.2091 GTP + 0.3334 L-Lysine + 0.2342 L-Aspartate + 0.000223 GSH + 0.00376 Sulfate + 0.2874 L-Arginine + 0.1298 CTP + 0.2557 L-Glutamine + 0.2097 L-Serine + 0.000223 TPP + 0.003008 Cu2+ + 0.1493 L-Methionine + 0.1401 UTP + 0.004512 Ca2+ + 0.05523 L-Tryptophan + 0.18 L-Phenylalanine + 0.134 L-Tyrosine + 3.1e-05 Malonyl-CoA + 9.8e-05 Succinyl-CoA + 0.08899 L-Cysteine + 0.000223 Tetrahydrofolate + 0.004512 Cl- + 0.4378 L-Leucine + 0.02481 dATP + 0.03327 Putrescine + 0.0921 L-Histidine + 0.000223 5-10-Methylenetetrahydrofolate + 0.2148 L-Proline + 0.2342 L-Asparagine + 0.003008 Co2+ + 0.4119 L-Valine + 0.2465 L-Threonine + 0.000223 10-Formyltetrahydrofolate + 0.000223 Chorismate + 0.000223 Riboflavin + 0.02561 dGTP + 0.007519 Mg + 0.006744 Spermidine + 0.2823 L-Isoleucine + 0.000223 5-Methyltetrahydrofolate + 0.02561 dCTP + 0.02481 TTP + 0.000223 Siroheme + 5.5e-05 Bactoprenyl diphosphate + 0.006767 Fe2+ + 0.006767 fe3 + 0.001345 two linked disacharide tripeptide murein units (uncrosslinked, middle of chain) + 0.000605 two disacharide linked murein units, tripeptide crosslinked tetrapeptide (A2pm->D-ala) (middle of chain) + 0.005381 two linked disacharide tetrapeptide murein units (uncrosslinked, middle of chain) + 0.005448 two disacharide linked murein units, tetrapeptide corsslinked tetrapeptide (A2pm->D-ala) (middle of chain) + 0.000673 three disacharide linked murein units (tetrapeptide crosslinked tetrapeptide (A2pm->D-ala) & tetrapeptide corsslinked tetrapeptide (A2pm->D-ala)) (middle of chain) => 59.81 ADP + 58.8062 Phosphate + 0.7498 PPi + 59.81 H+ + Biomass in the cytosol. Biomass_Bacteria, no gene assigned.
- H2O + Glycodeoxycholate <=> Glycine + Deoxycholate in the cytosol. Glycodeoxycholate amidohydrolase (EC 3.5.1.24), no gene assigned.
- Glycine + H+ + Lipoamide <=> CO2 + S-aminomethyldihydrolipoamide in the cytosol. glycine-cleavage complex (lipoamide), mitochondrial (EC 1.4.4.2), no gene assigned.
- Tetrahydrofolate + S-aminomethyldihydrolipoamide <=> NH3 + 5-10-Methylenetetrahydrofolate + Dihydrolipoamide in the cytosol. glycine-cleavage system (lipoamide) irreversible, mitochondrial (EC 2.1.2.10), no gene assigned.
- 5-10-Methylenetetrahydrofolate + FADH2 <=> FAD + 5-Methyltetrahydrofolate in the cytosol. 5-Methyltetrahyfrofolate:(acceptor) oxidoreductase (EC 1.5.1.20, 1.7.99.5), no gene assigned.
- 5-10-Methylenetetrahydrofolate + dUMP + FMNH2 <=> FMN + Tetrahydrofolate + dTMP in the cytosol. TMDSf (EC 2.1.1.45), no gene assigned.
- NAD + Tetrahydrofolate => NADH + 3 H+ + Folate in the cytosol. 5,6,7,8-Tetrahydrofolate:NAD+ oxidoreductase (EC 1.5.1.3), no gene assigned.
- NADP + Tetrahydrofolate => NADPH + 3 H+ + Folate in the cytosol. 5,6,7,8-Tetrahydrofolate:NADP+ oxidoreductase (EC 1.5.1.3), no gene assigned.
- NAD + Dihydrolipoamide <=> NADH + H+ + Lipoamide in the cytosol. Dihydrolipoamide:NAD+ oxidoreductase (EC 1.8.1.4), no gene assigned.
- H+ + 3-Methyl-2-oxobutanoate + Lipoamide => CO2 + S-(2-Methylpropionyl)-dihydrolipoamide in the cytosol. 3-methyl-2-oxobutanoate:[dihydrolipoyllysine-residue (EC 1.2.4.4), no gene assigned.
- H+ + 4MOP + Lipoamide => CO2 + S-(3-Methylbutanoyl)-dihydrolipoamide in the cytosol. 4-methyl-2-oxopentanoate:[dihydrolipoyllysine-residue (EC 1.2.4.4), no gene assigned.
- H+ + Lipoamide + 3MOP => CO2 + S-(2-Methylbutanoyl)-dihydrolipoamide in the cytosol. (S)-3-Methyl-2-oxopentanoate:[dihydrolipoyllysine-residue (EC 1.2.4.4), no gene assigned.
- H+ + 4MOP + Lipoamide => CO2 + S-(3-Methylbutanoyl)-dihydrolipoamide-E in the cytosol. 4-methyl-2-oxopentanoate:[dihydrolipoyllysine-residue (EC 1.2.4.4), no gene assigned.
- H+ + Lipoamide + 3MOP => CO2 + S-(2-Methylbutanoyl)-dihydrolipoamide-E in the cytosol. (S)-3-Methyl-2-oxopentanoate:[dihydrolipoyllysine-residue (EC 1.2.4.4), no gene assigned.
- Glycine + H+ + L-Cysteine + D-Xylulose5-phosphate + O-Acetyl-L-homoserine => 3 H2O + CO2 + NH3 + Pyruvate + Acetate + GABA + 4-Methyl-5--2-phosphoethyl-thiazole in the cytosol. thiazole phosphate synthesis (xylulose 5-phosphate), yeast-specific, no gene assigned.
- H2O + Cystathionine <=> NH3 + Pyruvate + Homocysteine in the cytosol. Cystathionine L-homocysteine-lyase (deaminating) (EC 4.4.1.8), no gene assigned.
- TPP + ALCTT <=> Pyruvate + 2-Hydroxyethyl-ThPP in the cytosol. 2-Acetolactate pyruvate-lyase (carboxylating) (EC 2.2.1.6), no gene assigned.
- NADH + Pyruvate + H+ + L-Norvaline => H2O + NAD + (2S)-2-{[1-(R)-Carboxyethyl]amino}pentanoate in the cytosol. (2S)-2-{[1-(R)-carboxyethyl]amino}pentanoate dehydrogenase (NAD+, (EC 1.5.1.28), no gene assigned.
- Pyruvate + dCTP <=> Phosphoenolpyruvate + dCDP in the cytosol. rxn90004 (EC 2.7.1.40), no gene assigned.
- Phosphoenolpyruvate + CDP => Pyruvate + CTP in the cytosol. CTP:pyruvate O2-phosphotransferase (EC 2.7.1.40), no gene assigned.
- Pyruvate + TTP <=> Phosphoenolpyruvate + dTDP in the cytosol. rxn90005 (EC 2.7.1.40), no gene assigned.
- UDP + Phosphoenolpyruvate => Pyruvate + UTP in the cytosol. UTP:pyruvate O2-phosphotransferase (EC 2.7.1.40), no gene assigned.
- UTP + D-fructose-6-phosphate => UDP + D-fructose-1,6-bisphosphate in the cytosol. UTP:D-fructose-6-phosphate 1-phosphotransferase (EC 2.7.1.11), no gene assigned.
- UTP + Sedoheptulose7-phosphate => UDP + Sedoheptulose 1,7-bisphosphate in the cytosol. UTP:Sedoheptulose 7-phosphate 1-phosphotransferase (EC 2.7.1.11), no gene assigned.
- UTP + N-Acetyl-D-glucosamine1-phosphate <=> PPi + UDP-N-acetyl-D-galactosamine in the cytosol. UDP-N-acetylglucosamine diphosphorylase (EC 2.7.7.23), no gene assigned.
- UDP-N-acetyl-D-galactosamine + D-Glucuronyl-N-acetyl-1,3-beta-D-galactosaminylproteoglycan <=> UDP + N-Acetyl-beta-D-galactosaminyl-1,4-beta-D-glucuronyl-N-acetyl-1,3- beta-D-galactosaminylproteoglycan in the cytosol. UDP-N-acetyl-D-galactosamine:D-glucuronyl-N-acetyl-1,3-beta-D- (EC 2.4.1.175), no gene assigned.
- Phosphoenolpyruvate + IDP => Pyruvate + ITP in the cytosol. ITP:pyruvate O2-phosphotransferase (EC 2.7.1.40), no gene assigned.
- ITP + D-fructose-6-phosphate => IDP + D-fructose-1,6-bisphosphate in the cytosol. ITP:D-fructose-6-phosphate 1-phosphotransferase (EC 2.7.1.11), no gene assigned.
- AMP + ITP <=> ADP + IDP in the cytosol. adentylate kinase (ITP) (EC 2.7.4.3), no gene assigned.
- ITP + Sedoheptulose7-phosphate => IDP + Sedoheptulose 1,7-bisphosphate in the cytosol. ITP:Sedoheptulose 7-phosphate 1-phosphotransferase (EC 2.7.1.11), no gene assigned.
- H2O + Phosphoenolpyruvate + N-Acyl-D-mannosamine 6-phosphate => Phosphate + H+ + N-Acylneuraminate 9-phosphate in the cytosol. N-Acylneuraminate 9-phosphate pyruvate-lyase (EC 2.5.1.57), no gene assigned.
- CTP + D-fructose-6-phosphate => CDP + D-fructose-1,6-bisphosphate in the cytosol. CTP:D-fructose-6-phosphate 1-phosphotransferase (EC 2.7.1.11), no gene assigned.
- CTP + Sedoheptulose7-phosphate => CDP + Sedoheptulose 1,7-bisphosphate in the cytosol. CTP:Sedoheptulose 7-phosphate 1-phosphotransferase (EC 2.7.1.11), no gene assigned.
- CTP + N-Acylneuraminate => PPi + CMP-N-acylneuraminate in the cytosol. CTP:N-acylneuraminate cytidylyltransferase (EC 2.7.7.43), no gene assigned.
- CTP + 1,2-didodecanoyl-sn-glycerol 3-phosphate <=> PPi + CDP-1,2-didodecanoylglycerol in the cytosol. CDP-diacylglycerol synthetase (n-C12:0) (EC 2.7.7.41), no gene assigned.
- Glycerol-3-phosphate + CDP-1,2-didodecanoylglycerol <=> CMP + Phosphatidylglycerophosphate didodecanoyl in the cytosol. Phosphatidylglycerol synthase (n-C12:0) (EC 2.7.8.5), no gene assigned.
- H2O + Phosphatidylglycerophosphate didodecanoyl => Phosphate + H+ + Phosphatidylglycerol didodecanoyl in the cytosol. phosphatidylglycerol phosphate phosphatase (n-C14:0) (EC 3.1.3.27), no gene assigned.
- L-Serine + CDP-1,2-didodecanoylglycerol => CMP + H+ + phosphatidylserine didodecanoyl in the cytosol. Phosphatidylserine syntase (n-C12:0) (EC 2.7.8.8), no gene assigned.
- 2 H+ + phosphatidylserine didodecanoyl <=> CO2 + phosphatidylethanolamine didodecanoyl in the cytosol. Phosphatidylserine decarboxylase (n-C12:0) (EC 4.1.1.65), no gene assigned.
- CTP + 1,2-ditetradecanoyl-sn-glycerol 3-phosphate <=> PPi + CDP-1,2-ditetradecanoylglycerol in the cytosol. CDP-diacylglycerol synthetase (n-C14:0) (EC 2.7.7.41), no gene assigned.
- Glycerol-3-phosphate + CDP-1,2-ditetradecanoylglycerol <=> CMP + Phosphatidylglycerophosphate ditetradecanoyl in the cytosol. Phosphatidylglycerol synthase (n-C14:0) (EC 2.7.8.5), no gene assigned.
- H2O + Phosphatidylglycerophosphate ditetradecanoyl => Phosphate + H+ + Phosphatidylglycerol ditetradecanoyl in the cytosol. phosphatidylglycerol phosphate phosphatase (n-C14:0) (EC 3.1.3.27), no gene assigned.
- L-Serine + CDP-1,2-ditetradecanoylglycerol => CMP + H+ + phosphatidylserine ditetradecanoyl in the cytosol. Phosphatidylserine syntase (n-C14:0) (EC 2.7.8.8), no gene assigned.
- 2 H+ + phosphatidylserine ditetradecanoyl <=> CO2 + phosphatidylethanolamine ditetradecanoyl in the cytosol. Phosphatidylserine decarboxylase (n-C14:0) (EC 4.1.1.65), no gene assigned.
- CTP + 1,2-ditetradec-7-enoyl-sn-glycerol 3-phosphate <=> PPi + CDP-1,2-ditetradec-7-enoylglycerol in the cytosol. CDP-diacylglycerol synthetase (n-C14:1) (EC 2.7.7.41), no gene assigned.
- Glycerol-3-phosphate + CDP-1,2-ditetradec-7-enoylglycerol <=> CMP + Phosphatidylglycerophosphate ditetradec-7-enoyl in the cytosol. Phosphatidylglycerol synthase (n-C14:1) (EC 2.7.8.5), no gene assigned.
- H2O + Phosphatidylglycerophosphate ditetradec-7-enoyl => Phosphate + H+ + Phosphatidylglycerol ditetradec-7-enoyl in the cytosol. phosphatidylglycerol phosphate phosphatase (n-C14:1) (EC 3.1.3.27), no gene assigned.
- L-Serine + CDP-1,2-ditetradec-7-enoylglycerol => CMP + H+ + phosphatidylserine ditetradec-7-enoyl in the cytosol. Phosphatidylserine syntase (n-C14:1) (EC 2.7.8.8), no gene assigned.
- 2 H+ + phosphatidylserine ditetradec-7-enoyl <=> CO2 + phosphatidylethanolamine ditetradec-7-enoyl in the cytosol. Phosphatidylserine decarboxylase (n-C14:1) (EC 4.1.1.65), no gene assigned.
- CTP + 1,2-dihexadecanoyl-sn-glycerol 3-phosphate <=> PPi + CDP-1,2-dihexadecanoylglycerol in the cytosol. CDP-diacylglycerol synthetase (n-C16:0) (EC 2.7.7.41), no gene assigned.
- Glycerol-3-phosphate + CDP-1,2-dihexadecanoylglycerol => CMP + Phosphatidylglycerophosphate dihexadecanoyl in the cytosol. Phosphatidylglycerol synthase (n-C16:0) (EC 2.7.8.5), no gene assigned.
- H2O + Phosphatidylglycerophosphate dihexadecanoyl => Phosphate + H+ + Phosphatidylglycerol dihexadecanoyl in the cytosol. phosphatidylglycerol phosphate phosphatase (n-C16:0) (EC 3.1.3.27), no gene assigned.
- L-Serine + CDP-1,2-dihexadecanoylglycerol => CMP + H+ + phosphatidylserine dihexadecanoyl in the cytosol. Phosphatidylserine syntase (n-C16:0) (EC 2.7.8.8), no gene assigned.
- 2 H+ + phosphatidylserine dihexadecanoyl <=> CO2 + phosphatidylethanolamine dihexadecanoyl in the cytosol. Phosphatidylserine decarboxylase (n-C16:0) (EC 4.1.1.65), no gene assigned.
- CTP + 1,2-dihexadec-9-enoyl-sn-glycerol 3-phosphate <=> PPi + CDP-1,2-dihexadec-9-enoylglycerol in the cytosol. CDP-diacylglycerol synthetase (n-C16:1) (EC 2.7.7.41), no gene assigned.
- Glycerol-3-phosphate + CDP-1,2-dihexadec-9-enoylglycerol <=> CMP + Phosphatidylglycerophosphate dihexadec-9-enoyl in the cytosol. Phosphatidylglycerol synthase (n-C16:1) (EC 2.7.8.5), no gene assigned.
- H2O + Phosphatidylglycerophosphate dihexadec-9-enoyl => Phosphate + H+ + Phosphatidylglycerol dihexadec-9-enoyl in the cytosol. phosphatidylglycerol phosphate phosphatase (n-C16:1) (EC 3.1.3.27), no gene assigned.
- L-Serine + CDP-1,2-dihexadec-9-enoylglycerol => CMP + H+ + phosphatidylserine dihexadec-9-enoyl in the cytosol. Phosphatidylserine syntase (n-C16:1) (EC 2.7.8.8), no gene assigned.
- 2 H+ + phosphatidylserine dihexadec-9-enoyl <=> CO2 + phosphatidylethanolamine dihexadec-9enoyl in the cytosol. Phosphatidylserine decarboxylase (n-C16:1) (EC 4.1.1.65), no gene assigned.
- CTP + 1,2-dioctadec-11-enoyl-sn-glycerol 3-phosphate <=> PPi + CDP-1,2-dioctadec-11-enoylglycerol in the cytosol. CDP-diacylglycerol synthetase (n-C18:1) (EC 2.7.7.41), no gene assigned.
- Glycerol-3-phosphate + CDP-1,2-dioctadec-11-enoylglycerol <=> CMP + Phosphatidylglycerophosphate dioctadec-11-enoyl in the cytosol. Phosphatidylglycerol synthase (n-C18:1) (EC 2.7.8.5), no gene assigned.
- H2O + Phosphatidylglycerophosphate dioctadec-11-enoyl => Phosphate + H+ + Phosphatidylglycerol dioctadec-11-enoyl in the cytosol. phosphatidylglycerol phosphate phosphatase (n-C18:1) (EC 3.1.3.27), no gene assigned.
- L-Serine + CDP-1,2-dioctadec-11-enoylglycerol => CMP + H+ + phosphatidylserine dioctadec-11-enoyl in the cytosol. Phosphatidylserine syntase (n-C18:1) (EC 2.7.8.8), no gene assigned.
- 2 H+ + phosphatidylserine dioctadec-11-enoyl <=> CO2 + phosphatidylethanolamine dioctadec-11-enoyl in the cytosol. Phosphatidylserine decarboxylase (n-C18:1) (EC 4.1.1.65), no gene assigned.
- CTP + flavodoxin (reduced) <=> H2O + dCTP + flavodoxin (oxidized) in the cytosol. ribonucleoside-triphosphate reductase (CTP) (flavodoxin), no gene assigned.
- NADPH + H+ + flavodoxin (oxidized) <=> NADP + flavodoxin (reduced) in the cytosol. flavodoxin reductase (NADPH) (EC 1.18.1.2), no gene assigned.
- ATP + flavodoxin (reduced) <=> H2O + dATP + flavodoxin (oxidized) in the cytosol. ribonucleoside-triphosphate reductase (ATP) (flavodoxin), no gene assigned.
- H+ + dATP + 3-Phosphoglycerate <=> dADP + 1,3-Bisphospho-D-glycerate in the cytosol. rxn90003 (EC 2.7.2.3), no gene assigned.
- H+ + 3-Phosphoglycerate + dGTP <=> 1,3-Bisphospho-D-glycerate + dGDP in the cytosol. rxn90002 (EC 2.7.2.3), no gene assigned.
- CTP + Mevalonic acid => CDP + 5-phosphomevalonate in the cytosol. mevalonate kinase (ctp) (EC 2.7.1.36), no gene assigned.
- CTP + L-Cysteine + 4-phosphopantothenate => Phosphate + H+ + CDP + (R)-4'-Phosphopantothenoyl-L-cysteine in the cytosol. phosphopantothenate-cysteine ligase (EC 6.3.2.5), no gene assigned.
- CTP + 1,2-diisoheptadecanoyl-sn-glycerol 3-phosphate <=> PPi + CDP-1,2-diisoheptadecanoylglycerol in the cytosol. isoheptadecanoyl-phosphatidate cytidylyltransferase (EC 2.7.7.41), no gene assigned.
- L-Serine + CDP-1,2-diisoheptadecanoylglycerol => CMP + H+ + Diisoheptadecanoylphosphatidylserine in the cytosol. isoheptadecanoyl-CDPdiacylglycerol-serine O-phosphatidyltransferase (EC 2.7.8.8), no gene assigned.
- Glycerol-3-phosphate + CDP-1,2-diisoheptadecanoylglycerol => CMP + Diisoheptadecanoylphosphatidylglycerophosphate in the cytosol. isoheptadecanoyl-CDPdiacylglycerol:sn-glycerol-3-phosphate 3-phosphatidyltransferase (EC 2.7.8.5), no gene assigned.
- H2O + Diisoheptadecanoylphosphatidylglycerophosphate => Phosphate + H+ + Diisoheptadecanoylphosphatidylglycerol in the cytosol. isoheptadecanoyl-Phosphatidylglycerophosphate phosphohydrolase (EC 3.1.3.27), no gene assigned.
- CTP + 1,2-dianteisoheptadecanoyl-sn-glycerol 3-phosphate <=> PPi + CDP-1,2-dianteisoheptadecanoylglycerol in the cytosol. anteisoheptadecanoyl-phosphatidate cytidylyltransferase (EC 2.7.7.41), no gene assigned.
- L-Serine + CDP-1,2-dianteisoheptadecanoylglycerol => CMP + H+ + Dianteisoheptadecanoylphosphatidylserine in the cytosol. anteisoheptadecanoyl-CDPdiacylglycerol-serine O-phosphatidyltransferase (EC 2.7.8.8), no gene assigned.
- Glycerol-3-phosphate + CDP-1,2-dianteisoheptadecanoylglycerol => CMP + Dianteisoheptadecanoylphosphatidylglycerophosphate in the cytosol. anteisoheptadecanoyl-CDPdiacylglycerol:sn-glycerol-3-phosphate 3-phosphatidyltransferase (EC 2.7.8.5), no gene assigned.
- H2O + Dianteisoheptadecanoylphosphatidylglycerophosphate => Phosphate + H+ + Dianteisoheptadecanoylphosphatidylglycerol in the cytosol. anteisoheptadecanoyl-Phosphatidylglycerophosphate phosphohydrolase (EC 3.1.3.27), no gene assigned.
- CTP + 1,2-diisotetradecanoyl-sn-glycerol 3-phosphate <=> PPi + CDP-1,2-diisotetradecanoylglycerol in the cytosol. isotetradecanoyl-phosphatidate cytidylyltransferase (EC 2.7.7.41), no gene assigned.
- L-Serine + CDP-1,2-diisotetradecanoylglycerol => CMP + H+ + Diisotetradecanoylphosphatidylserine in the cytosol. isotetradecanoyl-CDPdiacylglycerol-serine O-phosphatidyltransferase (EC 2.7.8.8), no gene assigned.
- Glycerol-3-phosphate + CDP-1,2-diisotetradecanoylglycerol => CMP + Diisotetradecanoylphosphatidylglycerophosphate in the cytosol. isotetradecanoyl-CDPdiacylglycerol:sn-glycerol-3-phosphate 3-phosphatidyltransferase (EC 2.7.8.5), no gene assigned.
- H2O + Diisotetradecanoylphosphatidylglycerophosphate => Phosphate + H+ + Diisotetradecanoylphosphatidylglycerol in the cytosol. isotetradecanoyl-Phosphatidylglycerophosphate phosphohydrolase (EC 3.1.3.27), no gene assigned.
- CTP + 1,2-diisopentadecanoyl-sn-glycerol 3-phosphate <=> PPi + CDP-1,2-diisopentadecanoylglycerol in the cytosol. isopentadecanoyl-phosphatidate cytidylyltransferase (EC 2.7.7.41), no gene assigned.
- L-Serine + CDP-1,2-diisopentadecanoylglycerol => CMP + H+ + Diisopentadecanoylphosphatidylserine in the cytosol. isopentadecanoyl-CDPdiacylglycerol-serine O-phosphatidyltransferase (EC 2.7.8.8), no gene assigned.
- Glycerol-3-phosphate + CDP-1,2-diisopentadecanoylglycerol => CMP + Diisopentadecanoylphosphatidylglycerophosphate in the cytosol. isopentadecanoyl-CDPdiacylglycerol:sn-glycerol-3-phosphate 3-phosphatidyltransferase (EC 2.7.8.5), no gene assigned.
- H2O + Diisopentadecanoylphosphatidylglycerophosphate => Phosphate + H+ + Diisopentadecanoylphosphatidylglycerol in the cytosol. isopentadecanoyl-Phosphatidylglycerophosphate phosphohydrolase (EC 3.1.3.27), no gene assigned.
- CTP + 1,2-dianteisopentadecanoyl-sn-glycerol 3-phosphate <=> PPi + CDP-1,2-dianteisopentadecanoylglycerol in the cytosol. anteisopentadecanoyl-phosphatidate cytidylyltransferase (EC 2.7.7.41), no gene assigned.
- L-Serine + CDP-1,2-dianteisopentadecanoylglycerol => CMP + H+ + Dianteisopentadecanoylphosphatidylserine in the cytosol. anteisopentadecanoyl-CDPdiacylglycerol-serine O-phosphatidyltransferase (EC 2.7.8.8), no gene assigned.
- Glycerol-3-phosphate + CDP-1,2-dianteisopentadecanoylglycerol => CMP + Dianteisopentadecanoylphosphatidylglycerophosphate in the cytosol. anteisopentadecanoyl-CDPdiacylglycerol:sn-glycerol-3-phosphate 3-phosphatidyltransferase (EC 2.7.8.5), no gene assigned.
- H2O + Dianteisopentadecanoylphosphatidylglycerophosphate => Phosphate + H+ + Dianteisopentadecanoylphosphatidylglycerol in the cytosol. anteisopentadecanoyl-Phosphatidylglycerophosphate phosphohydrolase (EC 3.1.3.27), no gene assigned.
- CTP + 1,2-diisohexadecanoyl-sn-glycerol 3-phosphate <=> PPi + CDP-1,2-diisohexadecanoylglycerol in the cytosol. isohexadecanoyl-phosphatidate cytidylyltransferase (EC 2.7.7.41), no gene assigned.
- L-Serine + CDP-1,2-diisohexadecanoylglycerol => CMP + H+ + Diisohexadecanoylphosphatidylserine in the cytosol. isohexadecanoyl-CDPdiacylglycerol-serine O-phosphatidyltransferase (EC 2.7.8.8), no gene assigned.
- Glycerol-3-phosphate + CDP-1,2-diisohexadecanoylglycerol => CMP + Diisohexadecanoylphosphatidylglycerophosphate in the cytosol. isohexadecanoyl-CDPdiacylglycerol:sn-glycerol-3-phosphate 3-phosphatidyltransferase (EC 2.7.8.5), no gene assigned.
- H2O + Diisohexadecanoylphosphatidylglycerophosphate => Phosphate + H+ + Diisohexadecanoylphosphatidylglycerol in the cytosol. isohexadecanoyl-Phosphatidylglycerophosphate phosphohydrolase (EC 3.1.3.27), no gene assigned.
- 2-Oxobutyrate + 2-Hydroxyethyl-ThPP => TPP + 2-Aceto-2-hydroxybutanoate in the cytosol. (S)-2-Aceto-2-hydroxybutanoate pyruvate-lyase (carboxylating) (EC 2.2.1.6), no gene assigned.
- TPP + D-Xylulose5-phosphate <=> Glyceraldehyde3-phosphate + 2-(1,2-Dihydroxyethyl)-TPP in the cytosol. D-xylulose-5-phosphate:thiamin diphosphate (EC 2.2.1.1, 2.2.1.3), no gene assigned.
- TPP + Sedoheptulose7-phosphate <=> ribose-5-phosphate + 2-(1,2-Dihydroxyethyl)-TPP in the cytosol. D-Sedoheptulose-7-phosphate:thiamin diphosphate (EC 2.2.1.1), no gene assigned.
- 2 H2O + TPP => 2 Phosphate + 2 H+ + Thiamin in the cytosol. thiamin diphosphatase, extracellular (EC 3.1.3.2), no gene assigned.
- H2O + Taurodeoxycholate <=> Taurine + Deoxycholate in the cytosol. Taurodeoxycholate amidohydrolase (EC 3.5.1.24), no gene assigned.
- D-mannose-6-phosphate <=> D-fructose-6-phosphate in the cytosol. D-Mannose-6-phosphate ketol-isomerase (EC 5.3.1.8), no gene assigned.
- PPi + D-fructose-6-phosphate => Phosphate + H+ + D-fructose-1,6-bisphosphate in the cytosol. Pyrophosphate:D-fructose-6-phosphate 1-phosphotransferase (EC 2.7.1.90), no gene assigned.
- D-glucose-6-phosphate <=> D-fructose-6-phosphate in the cytosol. D-Glucose-6-phosphate ketol-isomerase (EC 5.3.1.9), no gene assigned.
- NADP + trans-1,2-Dihydrobenzene-1,2-diol => NADPH + H+ + Catechol in the cytosol. trans-1,2-dihydrobenzene-1,2-diol:NADP+ oxidoreductase (EC 1.3.1.20), no gene assigned.
- Inositol 1-phosphate <=> D-glucose-6-phosphate in the cytosol. 1L-myo-Inositol-1-phosphate lyase (isomerizing) (EC 5.5.1.4), no gene assigned.
- H2O + Glycerophosphodiester => Alcohol + Glycerol-3-phosphate in the cytosol. Glycerophosphodiester glycerophosphohydrolase (EC 3.1.4.46), no gene assigned.
- H2O + Alcohol + R-S-S-R => 2 RSH + ROOH in the cytosol. thiol-containing-reductant:hydroperoxide oxidoreductase (EC 1.11.1.15), no gene assigned.
- 2 RSH + ROOH <=> H2O + ROH + R-S-S-R in the cytosol. thiol-containing-reductant:hydroperoxide oxidoreductase (EC 1.11.1.15), no gene assigned.
- Glycerol-3-phosphate + Dodecanoyl-ACP => ACP + 1-dodecanoyl-sn-glycerol 3-phosphate in the cytosol. glycerol-3-phosphate acyltransferase (C12:0) (EC 2.3.1.15), no gene assigned.
- Tetradecenoyl-ACP + 1-tetradec-7-enoyl-sn-glycerol 3-phosphate <=> ACP + 1,2-ditetradec-7-enoyl-sn-glycerol 3-phosphate in the cytosol. 1-tetradec-7-enoyl-sn-glycerol 3-phosphate O-acyltransferase (n-C14:1) (EC 2.3.1.51), no gene assigned.
- Octadecenoyl-ACP + 1-octadec-11-enoyl-sn-glycerol 3-phosphate <=> ACP + 1,2-dioctadec-11-enoyl-sn-glycerol 3-phosphate in the cytosol. 1-octadec-7-enoyl-sn-glycerol 3-phosphate O-acyltransferase (n-C18:1) (EC 2.3.1.51), no gene assigned.
- Glycerol-3-phosphate + Tetradecenoyl-ACP <=> ACP + 1-tetradec-7-enoyl-sn-glycerol 3-phosphate in the cytosol. glycerol-3-phosphate acyltransferase (C14:1) (EC 2.3.1.15), no gene assigned.
- Glycerol-3-phosphate + Octadecenoyl-ACP <=> ACP + 1-octadec-11-enoyl-sn-glycerol 3-phosphate in the cytosol. glycerol-3-phosphate acyltransferase (C18:1) (EC 2.3.1.15), no gene assigned.
- 6 NADPH + 9 H+ + 3 Malonyl-acyl-carrierprotein- + Iso-C7:0 ACP <=> 3 H2O + 6 NADP + 3 CO2 + 3 ACP + Iso-C13:0 ACP in the cytosol. b-ketoacyl synthetase (Iso-C13:0) (EC 2.3.1.41), no gene assigned.
- 8 NADPH + 12 H+ + 4 Malonyl-acyl-carrierprotein- + Iso-C6:0 ACP <=> 4 H2O + 8 NADP + 4 CO2 + 4 ACP + Iso-C14:0 ACP in the cytosol. b-ketoacyl synthetase (Iso-C14:0) (EC 2.3.1.41), no gene assigned.
- 8 NADPH + 12 H+ + 4 Malonyl-acyl-carrierprotein- + Iso-C7:0 ACP <=> 4 H2O + 8 NADP + 4 CO2 + 4 ACP + iso-C15:0 ACP in the cytosol. b-ketoacyl synthetase (Iso-C15:0) (EC 2.3.1.41), no gene assigned.
- 10 NADPH + 15 H+ + 5 Malonyl-acyl-carrierprotein- + Fatty Acid (n-C5:0 ACP) <=> 5 H2O + 10 NADP + 5 CO2 + 5 ACP + pentadecanoyl-ACP (n-C15:0ACP) in the cytosol. b-ketoacyl synthetase (C15:0) (EC 2.3.1.41), no gene assigned.
- 10 NADPH + 15 H+ + 5 Malonyl-acyl-carrierprotein- + Iso-C6:0 ACP <=> 5 H2O + 10 NADP + 5 CO2 + 5 ACP + Iso-C16:0 ACP in the cytosol. b-ketoacyl synthetase (Iso-C16:0) (EC 2.3.1.41), no gene assigned.